Other glycan degradation - Ferrimonas balearica
KEGG pathway fbl00511
Organism: Ferrimonas balearica (Prokaryotes > Bacteria > other Gammaproteobacteria > Ferrimonas)
The steps and any description are KEGG's general ones. This genome's genes are matched to them by orthology.
Class: Metabolism > Glycan biosynthesis and metabolism

Genes
- Fbal_2922: Beta-N-acetylhexosaminidase [K12373; EC 3.2.1.52]
